# RNA biosynthesis > organelle machinery > RNA polymerase activities > plastid-encoded RNA polymerase (PEP) complex > essential co-factor components > component PAP2/TAC2

Organism: Oryza sativa Kitaake
Source: MapMan bin assignment (PLAZA 5.0)

Genes assigned to this bin (1):
- OsKitaake03g396300

Identifier: 15.6.1.2.2.2
Parent bin: RNA biosynthesis > organelle machinery > RNA polymerase activities > plastid-encoded RNA polymerase (PEP) complex > essential co-factor components
